Organism: Sus scrofa

Inferred computationally, by protein orthology, from the curated human pathway; names of forms and residue numbers follow that pathway's proteins.

Steps (the source gives no order):

Step 1: Ca2+ influx into the post-synaptic cell
Inputs: Ca2+ [extracellular region]
Outputs: Ca2+ [cytosol]
Catalysed by: Gly,D-Ser:L-Glu:GRIN1:GRIN2 NMDA receptors [plasma membrane], excitatory extracellular ligand-gated monoatomic ion channel activity
Negative regulators: Ifenprodil [extracellular region]
Where:
  Gly,D-Ser:L-Glu:GRIN1:GRIN2 NMDA receptors = complex of 2 Gly,D-Ser, 2 L-Glu, GRIN1:GRIN2 NMDA receptors:PSD proteins
  Gly,D-Ser = any of Gly, D-Ser
  Gly = glycine zwitterion
  D-Ser = D-serine zwitterion
  L-Glu = L-glutamate(1-)
  GRIN1:GRIN2 NMDA receptors:PSD proteins = complex of LRRC7, CaMKII dodecamer, GRIN1:GRIN2 NMDA receptors:DLG4:DLG1,DLG2,DLG3,DLG4:NEFL:ACTN2
  CaMKII dodecamer = complex of 12 CAMK2A,CAMK2B,(CAMK2D,CAMK2G)
  CAMK2A,CAMK2B,(CAMK2D,CAMK2G) = any of CAMK2B, CAMK2D, CAMK2G
  GRIN1:GRIN2 NMDA receptors:DLG4:DLG1,DLG2,DLG3,DLG4:NEFL:ACTN2 = complex of GRIN1:GRIN2 NMDA receptors:DLG4:DLG1,DLG2,DLG3,DLG4:NEFL, ACTN2 homodimer
  GRIN1:GRIN2 NMDA receptors:DLG4:DLG1,DLG2,DLG3,DLG4:NEFL = complex of GRIN1:GRIN2 NMDA receptors:DLG4:DLG1,DLG2,DLG3,DLG4, NEFL
  GRIN1:GRIN2 NMDA receptors:DLG4:DLG1,DLG2,DLG3,DLG4 = complex of DLG4, DLG1,DLG2,DLG3,DLG4, GRIN1:GRIN2 NMDA receptors
  DLG1,DLG2,DLG3,DLG4 = any of DLG1 homotetramer, DLG3, DLG4
  DLG1 homotetramer = complex of 4 DLG1
  GRIN1:GRIN2 NMDA receptors = any of GRIN1:GRIN2B di-heterotetramer, GRIN1:GRIN2A,C,D di-heteromers,GRIN1:GRIN2 tri-heteromers
  GRIN1:GRIN2B di-heterotetramer = complex of 2 GRIN2B, 2 GRIN1
  GRIN1:GRIN2A,C,D di-heteromers,GRIN1:GRIN2 tri-heteromers = any of GRIN1:GRIN2A di-heterotetramer, GRIN1:GRIN2A:GRIN2C tri-heterotetramer, GRIN1:GRIN2C di-heterotetramer, GRIN1:GRIN2A:GRIN2D tri-heterotetramer, GRIN1:GRIN2B:GRIN2D tri-heterotetramer, GRIN1:GRIN2D di-heterotetramer
  GRIN1:GRIN2A di-heterotetramer = complex of 2 GRIN1, 2 GRIN2A
  GRIN1:GRIN2A:GRIN2C tri-heterotetramer = complex of GRIN2C, 2 GRIN1, GRIN2A
  GRIN1:GRIN2C di-heterotetramer = complex of 2 GRIN2C, 2 GRIN1
  GRIN1:GRIN2A:GRIN2D tri-heterotetramer = complex of GRIN2D, 2 GRIN1, GRIN2A
  GRIN1:GRIN2B:GRIN2D tri-heterotetramer = complex of GRIN2D, GRIN2B, 2 GRIN1
  GRIN1:GRIN2D di-heterotetramer = complex of 2 GRIN2D, 2 GRIN1
  ACTN2 homodimer = complex of 2 ACTN2
  Ifenprodil = ifenprodil [Guide to Pharmacology:5472]
References, PMID: 22343826, 12815021, 22510460

Step 2: Membrane depolarization upon activation of Ca impermeable AMPA receptors
Inputs: Na+ [extracellular region]
Outputs: Na+ [cytosol]
Catalysed by: Ca impermeable AMPA receptor ligand complex [plasma membrane], excitatory extracellular ligand-gated monoatomic ion channel activity
Positive regulators: Gly,D-Ser:L-Glu:GRIN1:GRIN2B NMDA receptors:p-T286-CaMKII dodecamer:CALM1:4xCa2+ [plasma membrane]
Where:
  Ca impermeable AMPA receptor ligand complex = complex of L-Glu, Ca impermeable AMPA receptors
  Ca impermeable AMPA receptors = any of AMPA receptors containing GluR2 (heteromers), AMPA receptors containing GluR1 and GluR2, AMPA receptors containing GluR2 (homomers)
  AMPA receptors containing GluR2 (heteromers) = complex of 2 GluR3/GluR4, 2 GRIA2
  GluR3/GluR4 = any of GRIA3, GRIA4
  AMPA receptors containing GluR1 and GluR2 = complex of 2 GRIA1, 2 GRIA2
  AMPA receptors containing GluR2 (homomers) = complex of 4 GRIA2
  Gly,D-Ser:L-Glu:GRIN1:GRIN2B NMDA receptors:p-T286-CaMKII dodecamer:CALM1:4xCa2+ = complex of p-T286-CaMKII dodecamer:CALM1:4xCa2+, Gly,D-Ser:L-Glu:GRIN1:GRIN2B NMDA receptors
  p-T286-CaMKII dodecamer:CALM1:4xCa2+ = complex of p-T286-CaMKII dodecamer, 12 CALM1:4xCa2+
  p-T286-CaMKII dodecamer = complex of 12 p-T286-CAMK2A,p-T287-CAMK2B,(p-T287-CAMK2D,p-T287-CAMK2G)
  p-T286-CAMK2A,p-T287-CAMK2B,(p-T287-CAMK2D,p-T287-CAMK2G) = any of p-T287-CAMK2B, p-T287-CAMK2D, p-T287-CAMK2G
  p-T287-CAMK2B: with O-phospho-L-threonine at 287
  p-T287-CAMK2D: with O-phospho-L-threonine at 287
  p-T287-CAMK2G: with O-phospho-L-threonine at 287
  CALM1:4xCa2+ = complex of 4 Ca2+, Ghost homologue of CALM1
  Gly,D-Ser:L-Glu:GRIN1:GRIN2B NMDA receptors = complex of 2 Gly,D-Ser, GRIN1:GRIN2B NMDA receptors:PSD proteins, 2 L-Glu
  GRIN1:GRIN2B NMDA receptors:PSD proteins = complex of GRIN1:GRIN2B NMDA receptors:DLG4:DLG1,DLG2,DLG3,DLG4:NEFL:ACTN2, LRRC7, CaMKII dodecamer
  GRIN1:GRIN2B NMDA receptors:DLG4:DLG1,DLG2,DLG3,DLG4:NEFL:ACTN2 = complex of GRIN1:GRIN2B NMDA receptors:DLG4:DLG1,DLG2,DLG3,DLG4:NEFL, ACTN2 homodimer
  GRIN1:GRIN2B NMDA receptors:DLG4:DLG1,DLG2,DLG3,DLG4:NEFL = complex of GRIN1:GRIN2B NMDA receptors:DLG4:DLG1,DLG2,DLG3,DLG4, NEFL
  GRIN1:GRIN2B NMDA receptors:DLG4:DLG1,DLG2,DLG3,DLG4 = complex of DLG4, GRIN1:GRIN2B NMDA receptors, DLG1,DLG2,DLG3,DLG4
  GRIN1:GRIN2B NMDA receptors = any of GRIN1:GRIN2B di-heterotetramer, GRIN1:GRIN2B:GRIN2D tri-heterotetramer
References, PMID: 9648857

Participating genes (18): ACTN2, CAMK2B, CAMK2D, CAMK2G, DLG1, DLG3, DLG4, GRIA1, GRIA2, GRIA3, GRIA4, GRIN1, GRIN2A, GRIN2B, GRIN2C, GRIN2D, LRRC7, NEFL

Pathway: Unblocking of NMDA receptors, glutamate binding and activation
Reactome R-SSC-438066; GO: regulation of NMDA receptor activity (GO:2000310)

Part of: Activation of NMDA receptors and postsynaptic events

References, PMID: 23686171, 28303017, 20716669